A KEGG organism pathway
Organism: Cellulosimicrobium sp. TH-20 (Prokaryotes > Bacteria > Actinomycetota > Cellulosimicrobium)
Derived from the reference map by orthology, which does not show that the pathway is active here.

Genes
- B8281_07675: hypothetical protein [K03208]
- B8281_09235: undecaprenyl-phosphate alpha-N-acetylglucosaminyl 1-phosphate transferase [K02851; EC 2.7.8.33, 2.7.8.35]
- B8281_01675: hypothetical protein [K11936; EC 2.4.1.-]
- B8281_15320: serine O-acetyltransferase [K00640; EC 2.3.1.30]
- B8281_08180: hypothetical protein [K13658; EC 2.4.1.251]

This pathway is Exopolysaccharide biosynthesis - Cellulosimicrobium sp. TH-20.
KEGG pathway cet00543
Class: Metabolism > Glycan biosynthesis and metabolism
